Natator depressus isolate rNatDep1

Carbohydrate-active enzymes of this genome, by CAZy family (locus or protein name [GenBank protein]).
Taxonomy ID: 27790
Lineage: cellular organisms; Eukaryota; Opisthokonta; Metazoa; Eumetazoa; Bilateria; Deuterostomia; Chordata; Craniata; Vertebrata; Gnathostomata; Teleostomi; Euteleostomi; Sarcopterygii; Dipnotetrapodomorpha; Tetrapoda; Amniota; Sauropsida; Sauria; Archelosauria; Testudinata; Testudines; Cryptodira; Durocryptodira; Americhelydia; Chelonioidea; Cheloniidae; Natator
Glycoside Hydrolases (GH) in 194 proteins; GlycosylTransferases (GT) in 447 proteins; Polysaccharide Lyases (PL) in 3 proteins; Carbohydrate Esterases (CE) in 4 proteins; Auxiliary Activitys (AA) in 2 proteins; Carbohydrate-Binding Modules (CBM) in 95 proteins

GH1
  ACLRS4_LOCUS4506 (fragment) [CAM5091553.1]
  ACLRS6_LOCUS18160 [CAM5141644.1]
  ACLRS6_LOCUS4481 (fragment) [CAM5087598.1]
  ACLRS4_LOCUS4507 (fragment) [CAM5091556.1]
  ACLRS4_LOCUS19659 [CAM5150218.1]
  ACLRS6_LOCUS4480 (fragment) [CAM5087597.1]
GH1+GH1
  ACLRS4_LOCUS708 [CAM5076198.1]
  ACLRS6_LOCUS18106 [CAM5141536.1]
  ACLRS6_LOCUS659 [CAM5073375.1]
  ACLRS4_LOCUS19602 [CAM5149990.1]
GH1+GH1+GH1
  ACLRS6_LOCUS4757 [CAM5088665.1]
  ACLRS4_LOCUS4801 [CAM5093812.1]
GH2
  ACLRS6_LOCUS17595 [CAM5139754.1]
  ACLRS4_LOCUS19116 [CAM5148940.1]
  ACLRS4_LOCUS9324 [CAM5111122.1]
  ACLRS6_LOCUS8892 [CAM5104716.1]
GH3
  ACLRS6_LOCUS9461 [CAM5105846.1]
  ACLRS4_LOCUS9897 [CAM5113470.1]
GH13
  ACLRS6_LOCUS21585 [CAM5154649.1]
  ACLRS4_LOCUS1642 (fragment) [CAM5079933.1]
  ACLRS6_LOCUS23441 [CAM5161684.1]
  ACLRS6_LOCUS16918 [CAM5135519.1]
  ACLRS6_LOCUS23440 [CAM5161680.1]
  ACLRS4_LOCUS25147 [CAM5171590.1]
  ACLRS4_LOCUS25148 [CAM5171592.1]
  ACLRS4_LOCUS18522 [CAM5144962.1]
  ACLRS4_LOCUS23261 [CAM5165995.1]
GH13+GH133
  ACLRS6_LOCUS23467 [CAM5161788.1]
  ACLRS4_LOCUS25172 [CAM5171640.1]
GH18
  ACLRS4_LOCUS13281 [CAM5126547.1]
  ACLRS4_LOCUS13275 (fragment) [CAM5126523.1]
  ACLRS4_LOCUS13273 [CAM5126515.1]
  ACLRS6_LOCUS12645 (fragment) [CAM5119453.1]
  ACLRS6_LOCUS12643 (fragment) [CAM5119445.1]
  ACLRS4_LOCUS13283 (fragment) [CAM5126557.1]
  ACLRS4_LOCUS25263 [CAM5171865.1]
  ACLRS6_LOCUS12650 [CAM5119473.1]
  ACLRS6_LOCUS12649 (fragment) [CAM5119469.1]
  ACLRS6_LOCUS12642 [CAM5119441.1]
  ACLRS6_LOCUS23556 [CAM5162144.1]
  ACLRS4_LOCUS13276 (fragment) [CAM5126527.1]
  ACLRS6_LOCUS12652 (fragment) [CAM5119481.1]
  ACLRS4_LOCUS13274 (fragment) [CAM5126519.1]
GH18+CBM14
  ACLRS6_LOCUS12647 [CAM5119461.1]
  ACLRS4_LOCUS13272 [CAM5126511.1]
  ACLRS4_LOCUS13277 (fragment) [CAM5126531.1]
  ACLRS4_LOCUS13278 [CAM5126535.1]
  ACLRS6_LOCUS12651 (fragment) [CAM5119477.1]
  ACLRS4_LOCUS13282 (fragment) [CAM5126552.1]
  ACLRS6_LOCUS12644 (fragment) [CAM5119449.1]
  ACLRS6_LOCUS12641 [CAM5119437.1]
GH20
  ACLRS6_LOCUS4053 [CAM5087170.1]
  ACLRS4_LOCUS7196 (fragment) [CAM5103325.1]
  ACLRS6_LOCUS18892 [CAM5145295.1]
  ACLRS4_LOCUS4082 [CAM5089828.1]
  ACLRS6_LOCUS3529 [CAM5086646.1]
  ACLRS4_LOCUS20433 [CAM5154454.1]
  ACLRS4_LOCUS3566 [CAM5087770.1]
  ACLRS6_LOCUS7067 (fragment) [CAM5097350.1]
GH22
  ACLRS4_LOCUS14577 [CAM5131410.1]
  ACLRS6_LOCUS13609 (fragment) [CAM5123633.1]
  ACLRS4_LOCUS14631 (fragment) [CAM5131518.1]
  ACLRS6_LOCUS11541 [CAM5112677.1]
  ACLRS4_LOCUS14585 (fragment) [CAM5131426.1]
  ACLRS4_LOCUS11989 [CAM5120194.1]
  ACLRS4_LOCUS14587 [CAM5131430.1]
  ACLRS4_LOCUS14626 [CAM5131508.1]
  ACLRS6_LOCUS2900 [CAM5082140.1]
  ACLRS4_LOCUS2896 [CAM5084845.1]
  ACLRS4_LOCUS13493 [CAM5127384.1]
  ACLRS6_LOCUS13604 [CAM5123618.1]
  ACLRS4_LOCUS14586 [CAM5131428.1]
  ACLRS4_LOCUS2897 (fragment) [CAM5084848.1]
  ACLRS6_LOCUS12863 [CAM5120438.1]
GH23
  ACLRS4_LOCUS1189 [CAM5078122.1]
  ACLRS6_LOCUS1149 [CAM5075140.1]
  ACLRS4_LOCUS1188 (fragment) [CAM5078118.1]
  ACLRS6_LOCUS1148 (fragment) [CAM5075136.1]
GH27
  ACLRS6_LOCUS3810 [CAM5086927.1]
  ACLRS4_LOCUS2631 [CAM5083890.1]
  ACLRS6_LOCUS24595 [CAM5165776.1]
  ACLRS4_LOCUS26313 [CAM5175527.1]
  ACLRS6_LOCUS2638 [CAM5081093.1]
  ACLRS4_LOCUS3846 [CAM5088852.1]
GH29
  ACLRS4_LOCUS17943 [CAM5142884.1]
  ACLRS4_LOCUS10008 [CAM5113919.1]
  ACLRS6_LOCUS9568 [CAM5105985.1]
  ACLRS6_LOCUS16341 [CAM5133087.1]
GH30
  ACLRS4_LOCUS14752 [CAM5132285.1]
  ACLRS4_LOCUS14753 [CAM5132289.1]
GH31
  ACLRS6_LOCUS3150 (fragment) [CAM5083141.1]
  ACLRS4_LOCUS20101 [CAM5153236.1]
  ACLRS6_LOCUS3152 (fragment) [CAM5083149.1]
  ACLRS6_LOCUS20708 [CAM5151061.1]
  ACLRS4_LOCUS22337 [CAM5161858.1]
  ACLRS6_LOCUS18546 [CAM5143911.1]
  ACLRS4_LOCUS6934 [CAM5102233.1]
  ACLRS6_LOCUS3672 [CAM5086789.1]
  ACLRS4_LOCUS20100 [CAM5153233.1]
  ACLRS6_LOCUS6813 [CAM5096855.1]
  ACLRS6_LOCUS21708 [CAM5154967.1]
  ACLRS6_LOCUS20247 [CAM5149532.1]
  ACLRS4_LOCUS3157 (fragment) [CAM5085627.1]
  ACLRS4_LOCUS21887 [CAM5160271.1]
  ACLRS4_LOCUS3711 [CAM5088298.1]
  ACLRS4_LOCUS23392 [CAM5166506.1]
  ACLRS6_LOCUS18547 [CAM5143915.1]
  ACLRS6_LOCUS3151 (fragment) [CAM5083145.1]
  ACLRS4_LOCUS3158 (fragment) [CAM5085630.1]
GH31+GH31+GH31+GH31
  ACLRS4_LOCUS25820 [CAM5174289.1]
  ACLRS6_LOCUS24093 [CAM5164243.1]
GH33
  ACLRS6_LOCUS24341 [CAM5164908.1]
  ACLRS4_LOCUS26065 [CAM5174827.1]
  ACLRS4_LOCUS8084 (fragment) [CAM5105326.1]
  ACLRS6_LOCUS363 [CAM5073079.1]
  ACLRS4_LOCUS26149 [CAM5175035.1]
  ACLRS4_LOCUS418 [CAM5075037.1]
  ACLRS4_LOCUS8085 (fragment) [CAM5105327.1]
  ACLRS6_LOCUS24421 [CAM5165183.1]
GH35
  ACLRS4_LOCUS4622 [CAM5093002.1]
  ACLRS4_LOCUS13595 [CAM5128000.1]
  ACLRS6_LOCUS12974 [CAM5121186.1]
  ACLRS4_LOCUS11534 [CAM5118383.1]
  ACLRS6_LOCUS11091 [CAM5111689.1]
GH37
  ACLRS4_LOCUS13749 [CAM5128718.1]
  ACLRS6_LOCUS13125 [CAM5121765.1]
GH38
  ACLRS4_LOCUS20567 [CAM5154892.1]
  ACLRS6_LOCUS12395 [CAM5118043.1]
  ACLRS4_LOCUS4568 [CAM5091739.1]
  ACLRS4_LOCUS19729 [CAM5150499.1]
  ACLRS6_LOCUS18228 [CAM5141780.1]
  ACLRS4_LOCUS4178 [CAM5090212.1]
  ACLRS6_LOCUS4550 [CAM5087667.1]
  ACLRS6_LOCUS4147 [CAM5087264.1]
  ACLRS6_LOCUS19031 [CAM5145851.1]
  ACLRS4_LOCUS13015 [CAM5125221.1]
GH39
  ACLRS4_LOCUS21047 [CAM5156395.1]
  ACLRS6_LOCUS19491 [CAM5146623.1]
GH47
  ACLRS6_LOCUS16207 [CAM5132490.1]
  ACLRS6_LOCUS6313 [CAM5095951.1]
  ACLRS4_LOCUS17806 [CAM5142484.1]
  ACLRS4_LOCUS8795 [CAM5108811.1]
  ACLRS4_LOCUS25055 [CAM5171476.1]
  ACLRS4_LOCUS8826 [CAM5108936.1]
  ACLRS4_LOCUS23081 [CAM5165559.1]
  ACLRS6_LOCUS21441 [CAM5154073.1]
  ACLRS6_LOCUS23347 [CAM5161308.1]
  ACLRS4_LOCUS1891 [CAM5080929.1]
  ACLRS4_LOCUS6364 [CAM5099318.1]
  ACLRS6_LOCUS8374 [CAM5102606.1]
  ACLRS4_LOCUS10032 [CAM5114015.1]
  ACLRS6_LOCUS8405 [CAM5102734.1]
  ACLRS6_LOCUS9592 [CAM5106057.1]
  ACLRS6_LOCUS1864 [CAM5077999.1]
GH56
  ACLRS4_LOCUS23557 [CAM5167103.1]
  ACLRS6_LOCUS3075 [CAM5082840.1]
  ACLRS4_LOCUS23558 [CAM5167106.1]
  ACLRS6_LOCUS21871 [CAM5155313.1]
  ACLRS4_LOCUS3080 [CAM5085397.1]
  ACLRS6_LOCUS3077 [CAM5082848.1]
  ACLRS4_LOCUS3079 [CAM5085394.1]
  ACLRS4_LOCUS3081 [CAM5085400.1]
  ACLRS6_LOCUS21869 [CAM5155307.1]
  ACLRS4_LOCUS23513 [CAM5166971.1]
  ACLRS4_LOCUS23556 [CAM5167100.1]
  ACLRS6_LOCUS21868 [CAM5155304.1]
  ACLRS6_LOCUS21826 [CAM5155203.1]
  ACLRS6_LOCUS3076 [CAM5082844.1]
GH59
  ACLRS6_LOCUS20968 [CAM5151821.1]
  ACLRS4_LOCUS22593 [CAM5162713.1]
GH63
  ACLRS4_LOCUS19976 [CAM5151486.1]
GH65
  ACLRS4_LOCUS21869 [CAM5160235.1]
  ACLRS6_LOCUS20229 [CAM5149496.1]
GH79
  ACLRS4_LOCUS24321 [CAM5168657.1]
  ACLRS4_LOCUS19040 [CAM5148636.1]
  ACLRS6_LOCUS17515 [CAM5139404.1]
  ACLRS6_LOCUS22616 [CAM5157891.1]
GH84
  ACLRS4_LOCUS24276 [CAM5168612.1]
  ACLRS6_LOCUS22591 [CAM5157816.1]
GH85
  ACLRS6_LOCUS6805 [CAM5096839.1]
  ACLRS4_LOCUS6926 [CAM5102201.1]
GH89
  ACLRS6_LOCUS15198 [CAM5129118.1]
  ACLRS4_LOCUS16574 [CAM5138335.1]
GH99
  ACLRS6_LOCUS9436 [CAM5105819.1]
  ACLRS4_LOCUS9872 [CAM5113359.1]
  ACLRS6_LOCUS16053 [CAM5131943.1]
  ACLRS4_LOCUS17652 [CAM5142329.1]
GH116
  ACLRS4_LOCUS20015 [CAM5152978.1]
GHnc
  ACLRS6_LOCUS20295 [CAM5149628.1]
  ACLRS4_LOCUS21932 [CAM5160361.1]
GT1
  ACLRS4_LOCUS18922 [CAM5148165.1]
  ACLRS6_LOCUS17397 [CAM5138865.1]
  ACLRS4_LOCUS5386 (fragment) [CAM5095776.1]
  ACLRS4_LOCUS18923 (fragment) [CAM5148169.1]
  ACLRS6_LOCUS21997 [CAM5155781.1]
  ACLRS4_LOCUS23685 [CAM5167327.1]
  ACLRS6_LOCUS17657 [CAM5140002.1]
  ACLRS4_LOCUS5385 [CAM5095774.1]
  ACLRS4_LOCUS26466 [CAM5175986.1]
  ACLRS6_LOCUS23485 (fragment) [CAM5161860.1]
  ACLRS6_LOCUS5339 [CAM5091121.1]
  ACLRS4_LOCUS25187 (fragment) [CAM5171670.1]
  ACLRS4_LOCUS19175 [CAM5149065.1]
  ACLRS6_LOCUS24743 [CAM5166176.1]
GT1+GT1
  ACLRS6_LOCUS17398 (fragment) [CAM5138869.1]
GT2
  ACLRS4_LOCUS7208 [CAM5103379.1]
  ACLRS4_LOCUS10450 [CAM5115836.1]
  ACLRS6_LOCUS5866 [CAM5094194.1]
  ACLRS4_LOCUS15375 [CAM5134985.1]
  ACLRS4_LOCUS6220 [CAM5098709.1]
  ACLRS4_LOCUS15361 [CAM5134929.1]
  ACLRS4_LOCUS5904 [CAM5097221.1]
  ACLRS6_LOCUS6168 [CAM5095749.1]
  ACLRS6_LOCUS7079 [CAM5097362.1]
  ACLRS6_LOCUS679 [CAM5073395.1]
  ACLRS4_LOCUS15362 (fragment) [CAM5134933.1]
  ACLRS4_LOCUS731 [CAM5076290.1]
  ACLRS6_LOCUS9991 [CAM5108225.1]
  ACLRS6_LOCUS14247 [CAM5124901.1]
GT3
  ACLRS4_LOCUS2258 [CAM5082399.1]
  ACLRS6_LOCUS13580 (fragment) [CAM5123546.1]
  ACLRS6_LOCUS13579 (fragment) [CAM5123543.1]
  ACLRS4_LOCUS14503 (fragment) [CAM5131262.1]
  ACLRS4_LOCUS14502 (fragment) [CAM5131260.1]
  ACLRS6_LOCUS2257 [CAM5079568.1]
GT4
  ACLRS4_LOCUS1323 [CAM5078656.1]
  ACLRS6_LOCUS8093 [CAM5101058.1]
  ACLRS4_LOCUS764 [CAM5076422.1]
  ACLRS6_LOCUS4776 [CAM5088744.1]
  ACLRS4_LOCUS4816 [CAM5093872.1]
  ACLRS6_LOCUS10878 [CAM5111284.1]
  ACLRS6_LOCUS1270 [CAM5075623.1]
  ACLRS4_LOCUS8522 [CAM5107181.1]
  ACLRS4_LOCUS11329 [CAM5117463.1]
  ACLRS6_LOCUS711 [CAM5073462.1]
GT6
  ACLRS6_LOCUS9098 (fragment) [CAM5105438.1]
  ACLRS4_LOCUS9021 (fragment) [CAM5109812.1]
  ACLRS4_LOCUS9022 (fragment) [CAM5109817.1]
  ACLRS4_LOCUS8952 [CAM5109485.1]
  ACLRS6_LOCUS8601 (fragment) [CAM5103558.1]
  ACLRS6_LOCUS8529 [CAM5103255.1]
GT7
  ACLRS6_LOCUS17411 [CAM5138921.1]
  ACLRS6_LOCUS10373 [CAM5109813.1]
  ACLRS4_LOCUS18936 [CAM5148221.1]
  ACLRS6_LOCUS20235 [CAM5149508.1]
  ACLRS4_LOCUS21120 [CAM5156687.1]
  ACLRS4_LOCUS23800 [CAM5167442.1]
  ACLRS6_LOCUS2349 [CAM5079936.1]
  ACLRS4_LOCUS24357 [CAM5169998.1]
  ACLRS4_LOCUS10829 [CAM5116275.1]
  ACLRS6_LOCUS6183 [CAM5095779.1]
  ACLRS4_LOCUS25561 [CAM5172519.1]
  ACLRS6_LOCUS1808 [CAM5077775.1]
  ACLRS4_LOCUS2350 [CAM5082767.1]
  ACLRS4_LOCUS15087 [CAM5133730.1]
  ACLRS6_LOCUS14121 [CAM5124649.1]
  ACLRS4_LOCUS1839 [CAM5080721.1]
  ACLRS6_LOCUS1809 [CAM5077779.1]
  ACLRS4_LOCUS15238 [CAM5134367.1]
  ACLRS6_LOCUS13974 [CAM5124355.1]
  ACLRS6_LOCUS22106 [CAM5156216.1]
  ACLRS6_LOCUS19573 [CAM5146705.1]
  ACLRS4_LOCUS21874 [CAM5160245.1]
  ACLRS4_LOCUS6234 [CAM5098779.1]
  ACLRS4_LOCUS1838 [CAM5080717.1]
GT8
  ACLRS6_LOCUS21415 [CAM5153969.1]
  ACLRS6_LOCUS23890 (fragment) [CAM5164040.1]
  ACLRS6_LOCUS24181 [CAM5164428.1]
  ACLRS6_LOCUS2456 [CAM5080364.1]
  ACLRS6_LOCUS2993 [CAM5082512.1]
  ACLRS4_LOCUS25910 [CAM5174506.1]
  ACLRS6_LOCUS21811 [CAM5155173.1]
  ACLRS4_LOCUS23061 [CAM5165479.1]
  ACLRS6_LOCUS1204 [CAM5075360.1]
  ACLRS4_LOCUS1254 [CAM5078380.1]
  ACLRS4_LOCUS2452 [CAM5083174.1]
  ACLRS4_LOCUS2991 [CAM5085130.1]
  ACLRS4_LOCUS25603 [CAM5173765.1]
  ACLRS4_LOCUS23496 [CAM5166920.1]
GT8+GT49
  ACLRS6_LOCUS20592 [CAM5150597.1]
  ACLRS4_LOCUS22219 [CAM5161386.1]
  ACLRS4_LOCUS2488 [CAM5083318.1]
  ACLRS6_LOCUS2491 [CAM5080504.1]
GT10
  ACLRS4_LOCUS21079 [CAM5156523.1]
  ACLRS6_LOCUS16055 [CAM5131949.1]
  ACLRS6_LOCUS14460 [CAM5125757.1]
  ACLRS4_LOCUS23647 [CAM5167289.1]
  ACLRS6_LOCUS21961 [CAM5155637.1]
  ACLRS4_LOCUS17654 [CAM5142331.1]
  ACLRS6_LOCUS8364 [CAM5102559.1]
  ACLRS6_LOCUS19520 [CAM5146652.1]
  ACLRS4_LOCUS8784 [CAM5108767.1]
  ACLRS6_LOCUS493 [CAM5073209.1]
  ACLRS4_LOCUS15676 [CAM5136567.1]
  ACLRS4_LOCUS549 [CAM5075561.1]
GT11
  ACLRS6_LOCUS13566 [CAM5123504.1]
  ACLRS4_LOCUS14483 [CAM5131222.1]
  ACLRS4_LOCUS14452 [CAM5131160.1]
  ACLRS4_LOCUS14451 [CAM5131158.1]
  ACLRS4_LOCUS14463 [CAM5131182.1]
GT12
  ACLRS4_LOCUS12494 [CAM5124336.1]
  ACLRS6_LOCUS11930 [CAM5116597.1]
  ACLRS4_LOCUS16408 [CAM5137780.1]
  ACLRS4_LOCUS16409 (fragment) [CAM5137783.1]
  ACLRS6_LOCUS15052 [CAM5128619.1]
GT13
  ACLRS6_LOCUS7650 [CAM5098480.1]
  ACLRS4_LOCUS7838 [CAM5105080.1]
  ACLRS4_LOCUS25511 [CAM5172452.1]
  ACLRS6_LOCUS23806 [CAM5162844.1]
GT14
  ACLRS6_LOCUS3778 [CAM5086895.1]
  ACLRS6_LOCUS6144 [CAM5095697.1]
  ACLRS6_LOCUS10635 [CAM5110750.1]
  ACLRS4_LOCUS4252 [CAM5090508.1]
  ACLRS4_LOCUS7089 [CAM5102879.1]
  ACLRS4_LOCUS11093 [CAM5116786.1]
  ACLRS6_LOCUS18887 [CAM5145275.1]
  ACLRS6_LOCUS6962 [CAM5097184.1]
  ACLRS4_LOCUS6194 [CAM5098581.1]
  ACLRS6_LOCUS4223 [CAM5087340.1]
  ACLRS4_LOCUS20747 [CAM5155252.1]
  ACLRS4_LOCUS3816 [CAM5088718.1]
  ACLRS6_LOCUS19201 [CAM5146333.1]
  ACLRS4_LOCUS11092 [CAM5116784.1]
  ACLRS6_LOCUS10634 [CAM5110747.1]
  ACLRS4_LOCUS20428 [CAM5154434.1]
GT16
  ACLRS4_LOCUS22907 [CAM5163549.1]
  ACLRS6_LOCUS21267 [CAM5152120.1]
GT17
  ACLRS4_LOCUS2585 [CAM5083706.1]
  ACLRS6_LOCUS2591 [CAM5080904.1]
GT18
  ACLRS4_LOCUS4792 [CAM5093776.1]
  ACLRS6_LOCUS7053 [CAM5097336.1]
  ACLRS4_LOCUS7182 [CAM5103269.1]
  ACLRS6_LOCUS4747 [CAM5088625.1]
GT21
  ACLRS6_LOCUS19385 [CAM5146517.1]
  ACLRS4_LOCUS20942 [CAM5155974.1]
GT22
  ACLRS6_LOCUS13041 [CAM5121474.1]
  ACLRS4_LOCUS13661 [CAM5128327.1]
  ACLRS4_LOCUS3122 [CAM5085523.1]
  ACLRS6_LOCUS4277 (fragment) [CAM5087394.1]
  ACLRS4_LOCUS4307 [CAM5090736.1]
  ACLRS4_LOCUS25594 [CAM5173738.1]
  ACLRS6_LOCUS3114 [CAM5082996.1]
GT23
  ACLRS4_LOCUS22254 [CAM5161526.1]
  ACLRS6_LOCUS20627 [CAM5150737.1]
GT24
  ACLRS4_LOCUS26048 [CAM5174793.1]
  ACLRS6_LOCUS24323 [CAM5164854.1]
  ACLRS4_LOCUS1013 [CAM5077417.1]
  ACLRS6_LOCUS970 [CAM5074424.1]
GT25
  ACLRS4_LOCUS8871 (fragment) [CAM5109133.1]
  ACLRS6_LOCUS12491 [CAM5118485.1]
  ACLRS6_LOCUS23343 [CAM5161292.1]
  ACLRS6_LOCUS8449 (fragment) [CAM5102917.1]
  ACLRS4_LOCUS13124 [CAM5125420.1]
  ACLRS4_LOCUS25051 [CAM5171472.1]
GT27
  ACLRS6_LOCUS4815 [CAM5088911.1]
  ACLRS4_LOCUS2146 [CAM5081950.1]
  ACLRS4_LOCUS4857 [CAM5094036.1]
  ACLRS6_LOCUS2142 [CAM5079109.1]
GT27+CBM13
  ACLRS4_LOCUS11304 [CAM5117360.1]
  ACLRS6_LOCUS4806 [CAM5088875.1]
  ACLRS6_LOCUS17909 [CAM5140905.1]
  ACLRS6_LOCUS20654 [CAM5150845.1]
  ACLRS4_LOCUS18109 [CAM5143382.1]
  ACLRS4_LOCUS11702 [CAM5118937.1]
  ACLRS6_LOCUS11624 [CAM5113029.1]
  ACLRS4_LOCUS24448 [CAM5170089.1]
  ACLRS4_LOCUS4848 [CAM5094000.1]
  ACLRS4_LOCUS12523 [CAM5124394.1]
  ACLRS6_LOCUS10921 [CAM5111399.1]
  ACLRS4_LOCUS19411 [CAM5149537.1]
  ACLRS4_LOCUS4895 [CAM5094188.1]
  ACLRS4_LOCUS11365 [CAM5117607.1]
  ACLRS4_LOCUS19408 [CAM5149531.1]
  ACLRS6_LOCUS17906 [CAM5140893.1]
  ACLRS4_LOCUS22283 [CAM5161642.1]
  ACLRS6_LOCUS16513 [CAM5133812.1]
  ACLRS6_LOCUS16781 [CAM5134970.1]
  ACLRS6_LOCUS2801 [CAM5081744.1]
  ACLRS4_LOCUS12076 [CAM5120544.1]
  ACLRS6_LOCUS11245 [CAM5111886.1]
  ACLRS6_LOCUS22738 [CAM5159627.1]
  ACLRS4_LOCUS2793 [CAM5084536.1]
  ACLRS6_LOCUS11961 [CAM5116659.1]
  ACLRS4_LOCUS18372 [CAM5144362.1]
  ACLRS6_LOCUS8078 [CAM5100998.1]
  ACLRS6_LOCUS4855 [CAM5089071.1]
  ACLRS4_LOCUS8507 [CAM5107121.1]
  ACLRS6_LOCUS10853 [CAM5111232.1]
GT27+CBMnc
  ACLRS4_LOCUS22049 [CAM5160650.1]
  ACLRS4_LOCUS9340 [CAM5111170.1]
  ACLRS6_LOCUS8909 [CAM5104750.1]
  ACLRS6_LOCUS20416 [CAM5149893.1]
GT29
  ACLRS6_LOCUS18591 [CAM5144091.1]
  ACLRS6_LOCUS19008 [CAM5145759.1]
  ACLRS6_LOCUS15225 (fragment) [CAM5129409.1]
  ACLRS6_LOCUS2266 [CAM5079604.1]
  ACLRS6_LOCUS23597 [CAM5162308.1]
  ACLRS6_LOCUS9919 [CAM5107998.1]
  ACLRS4_LOCUS19809 [CAM5150818.1]
  ACLRS4_LOCUS8844 [CAM5109008.1]
  ACLRS6_LOCUS23854 [CAM5162940.1]
  ACLRS4_LOCUS4444 [CAM5091367.1]
  ACLRS6_LOCUS11471 [CAM5112397.1]
  ACLRS4_LOCUS20544 [CAM5154846.1]
  ACLRS4_LOCUS2268 [CAM5082439.1]
  ACLRS6_LOCUS8422 [CAM5102802.1]
  ACLRS6_LOCUS5455 [CAM5092491.1]
  ACLRS6_LOCUS23598 [CAM5162312.1]
  ACLRS4_LOCUS1781 [CAM5080489.1]
  ACLRS6_LOCUS6353 [CAM5095997.1]
  ACLRS4_LOCUS10386 [CAM5115644.1]
  ACLRS6_LOCUS18317 [CAM5141958.1]
  ACLRS4_LOCUS26023 [CAM5174743.1]
  ACLRS4_LOCUS16932 [CAM5140112.1]
  ACLRS4_LOCUS7174 [CAM5103237.1]
  ACLRS4_LOCUS20197 [CAM5153524.1]
  ACLRS4_LOCUS6948 [CAM5102289.1]
  ACLRS4_LOCUS13561 [CAM5127880.1]
  ACLRS6_LOCUS15387 [CAM5130167.1]
  ACLRS4_LOCUS8860 [CAM5109078.1]
  ACLRS6_LOCUS18645 [CAM5144307.1]
  ACLRS4_LOCUS1135 [CAM5077905.1]
  ACLRS6_LOCUS12940 [CAM5121050.1]
  ACLRS6_LOCUS8438 [CAM5102873.1]
  ACLRS6_LOCUS4417 [CAM5087534.1]
  ACLRS6_LOCUS7045 [CAM5097328.1]
  ACLRS4_LOCUS25302 [CAM5171982.1]
  ACLRS6_LOCUS6827 [CAM5096883.1]
  ACLRS4_LOCUS25567 [CAM5172531.1]
  ACLRS4_LOCUS5511 [CAM5096566.1]
  ACLRS4_LOCUS6400 [CAM5099445.1]
  ACLRS6_LOCUS1093 [CAM5074916.1]
  ACLRS4_LOCUS7175 [CAM5103241.1]
  ACLRS4_LOCUS11922 [CAM5119883.1]
  ACLRS4_LOCUS20147 [CAM5153374.1]
  ACLRS6_LOCUS1749 [CAM5077539.1]
  ACLRS6_LOCUS24299 [CAM5164782.1]
  ACLRS4_LOCUS25303 [CAM5171985.1]
  ACLRS6_LOCUS8439 [CAM5102877.1]
  ACLRS6_LOCUS7046 [CAM5097329.1]
  ACLRS4_LOCUS8861 [CAM5109083.1]
GT31
  ACLRS4_LOCUS20038 [CAM5153047.1]
  ACLRS6_LOCUS24099 [CAM5164249.1]
  ACLRS6_LOCUS649 (fragment) [CAM5073365.1]
  ACLRS4_LOCUS25829 [CAM5174307.1]
  ACLRS4_LOCUS25751 [CAM5174151.1]
  ACLRS6_LOCUS15256 [CAM5129533.1]
  ACLRS6_LOCUS16556 [CAM5134000.1]
  ACLRS4_LOCUS23259 [CAM5165989.1]
  ACLRS6_LOCUS8154 [CAM5101302.1]
  ACLRS4_LOCUS8174 [CAM5105451.1]
  ACLRS6_LOCUS8591 [CAM5103518.1]
  ACLRS6_LOCUS2535 [CAM5080680.1]
  ACLRS6_LOCUS15258 [CAM5129541.1]
  ACLRS4_LOCUS11833 (fragment) [CAM5119462.1]
  ACLRS6_LOCUS9306 [CAM5105679.1]
  ACLRS4_LOCUS4902 [CAM5094216.1]
  ACLRS4_LOCUS26505 [CAM5176103.1]
  ACLRS6_LOCUS21583 [CAM5154641.1]
  ACLRS4_LOCUS15821 [CAM5136896.1]
  ACLRS4_LOCUS698 (fragment) [CAM5076158.1]
  ACLRS6_LOCUS23388 [CAM5161473.1]
  ACLRS6_LOCUS3651 [CAM5086768.1]
  ACLRS6_LOCUS24782 [CAM5166332.1]
  ACLRS6_LOCUS12438 [CAM5118255.1]
  ACLRS4_LOCUS25678 [CAM5173990.1]
  ACLRS4_LOCUS16735 [CAM5139267.1]
  ACLRS6_LOCUS15257 (fragment) [CAM5129537.1]
  ACLRS4_LOCUS8583 [CAM5107455.1]
  ACLRS6_LOCUS24026 [CAM5164176.1]
  ACLRS4_LOCUS5622 [CAM5096681.1]
  ACLRS4_LOCUS13064 [CAM5125270.1]
  ACLRS4_LOCUS3692 [CAM5088222.1]
  ACLRS4_LOCUS9750 [CAM5112574.1]
  ACLRS6_LOCUS4862 [CAM5089099.1]
  ACLRS6_LOCUS11934 [CAM5116605.1]
  ACLRS6_LOCUS5564 [CAM5092863.1]
  ACLRS4_LOCUS2529 [CAM5083482.1]
  ACLRS4_LOCUS13065 [CAM5125271.1]
  ACLRS4_LOCUS12498 [CAM5124344.1]
  ACLRS4_LOCUS18142 [CAM5143481.1]
  ACLRS6_LOCUS17092 [CAM5136158.1]
  ACLRS4_LOCUS16732 (fragment) [CAM5139252.1]
  ACLRS4_LOCUS18698 [CAM5145664.1]
  ACLRS6_LOCUS11375 (fragment) [CAM5112135.1]
  ACLRS4_LOCUS12497 [CAM5124342.1]
  ACLRS4_LOCUS16733 [CAM5139257.1]
  ACLRS4_LOCUS25099 [CAM5171520.1]
  ACLRS4_LOCUS1499 [CAM5079361.1]
  ACLRS4_LOCUS13845 [CAM5129317.1]
  ACLRS6_LOCUS11933 [CAM5116603.1]
  ACLRS6_LOCUS1458 [CAM5076375.1]
  ACLRS6_LOCUS23968 [CAM5164118.1]
  ACLRS4_LOCUS6884 [CAM5102022.1]
  ACLRS6_LOCUS6779 [CAM5096787.1]
GT31+GT7
  ACLRS4_LOCUS12331 [CAM5121624.1]
  ACLRS4_LOCUS4471 [CAM5091448.1]
  ACLRS4_LOCUS4598 [CAM5092882.1]
  ACLRS4_LOCUS20645 [CAM5155048.1]
  ACLRS6_LOCUS19107 [CAM5146156.1]
  ACLRS6_LOCUS4445 [CAM5087562.1]
  ACLRS6_LOCUS11836 [CAM5113816.1]
GT32
  ACLRS4_LOCUS26114 [CAM5174930.1]
  ACLRS6_LOCUS24388 [CAM5165051.1]
  ACLRS4_LOCUS2234 [CAM5082303.1]
  ACLRS6_LOCUS24389 [CAM5165055.1]
  ACLRS4_LOCUS26113 [CAM5174927.1]
  ACLRS6_LOCUS2233 [CAM5079472.1]
GT33
  ACLRS6_LOCUS3856 [CAM5086973.1]
  ACLRS4_LOCUS3889 [CAM5089024.1]
GT35
  ACLRS4_LOCUS22887 [CAM5163489.1]
  ACLRS6_LOCUS17229 [CAM5136704.1]
  ACLRS6_LOCUS21247 [CAM5152100.1]
  ACLRS4_LOCUS23348 [CAM5166330.1]
  ACLRS4_LOCUS18832 [CAM5146201.1]
  ACLRS6_LOCUS21666 [CAM5154883.1]
GT41
  ACLRS6_LOCUS24926 [CAM5166907.1]
  ACLRS4_LOCUS26646 [CAM5176515.1]
GT43
  ACLRS4_LOCUS1837 [CAM5080713.1]
  ACLRS4_LOCUS23391 [CAM5166502.1]
  ACLRS4_LOCUS17529 [CAM5142097.1]
  ACLRS6_LOCUS12975 [CAM5121190.1]
  ACLRS6_LOCUS1807 [CAM5077771.1]
  ACLRS4_LOCUS13596 [CAM5128004.1]
  ACLRS6_LOCUS21707 [CAM5154965.1]
  ACLRS6_LOCUS15934 [CAM5131733.1]
GT47
  ACLRS6_LOCUS15455 (fragment) [CAM5130629.1]
GT47+GT64
  ACLRS6_LOCUS9599 [CAM5106078.1]
  ACLRS6_LOCUS10012 [CAM5108288.1]
  ACLRS4_LOCUS10039 [CAM5114043.1]
  ACLRS6_LOCUS20573 [CAM5150521.1]
  ACLRS4_LOCUS10471 [CAM5115892.1]
  ACLRS6_LOCUS15562 [CAM5130865.1]
  ACLRS4_LOCUS17164 [CAM5141351.1]
  ACLRS6_LOCUS15457 (fragment) [CAM5130633.1]
  ACLRS4_LOCUS17035 [CAM5140839.1]
  ACLRS4_LOCUS22201 [CAM5161314.1]
GT49
  ACLRS4_LOCUS23225 [CAM5165903.1]
GT50
  ACLRS4_LOCUS18165 [CAM5143550.1]
  ACLRS6_LOCUS16576 [CAM5134080.1]
GT54+CBM94
  ACLRS6_LOCUS1155 [CAM5075164.1]
  ACLRS6_LOCUS12773 [CAM5120071.1]
  ACLRS4_LOCUS22057 [CAM5160682.1]
  ACLRS4_LOCUS2807 [CAM5084578.1]
  ACLRS4_LOCUS1198 [CAM5078158.1]
  ACLRS6_LOCUS22787 [CAM5159814.1]
  ACLRS6_LOCUS17768 [CAM5140409.1]
  ACLRS4_LOCUS24495 [CAM5170136.1]
  ACLRS6_LOCUS20425 [CAM5149929.1]
  ACLRS4_LOCUS13404 [CAM5127006.1]
  ACLRS4_LOCUS19275 [CAM5149265.1]
  ACLRS6_LOCUS2814 [CAM5081796.1]
GT57
  ACLRS6_LOCUS418 [CAM5073134.1]
  ACLRS4_LOCUS25366 (fragment) [CAM5172174.1]
  ACLRS6_LOCUS23664 (fragment) [CAM5162560.1]
  ACLRS6_LOCUS23663 (fragment) [CAM5162558.1]
  ACLRS4_LOCUS25368 (fragment) [CAM5172180.1]
  ACLRS4_LOCUS25367 (fragment) [CAM5172177.1]
  ACLRS6_LOCUS23662 (fragment) [CAM5162555.1]
  ACLRS4_LOCUS475 [CAM5075265.1]
GT58
  ACLRS6_LOCUS24010 [CAM5164160.1]
  ACLRS4_LOCUS25721 (fragment) [CAM5174091.1]
  ACLRS4_LOCUS25722 (fragment) [CAM5174093.1]
GT59
  ACLRS4_LOCUS3153 [CAM5085615.1]
  ACLRS6_LOCUS3144 [CAM5083117.1]
GT61
  ACLRS6_LOCUS11174 [CAM5111772.1]
  ACLRS4_LOCUS11622 [CAM5118674.1]
  ACLRS6_LOCUS21397 [CAM5153897.1]
  ACLRS4_LOCUS23043 [CAM5165407.1]
GT64
  ACLRS6_LOCUS23453 [CAM5161732.1]
  ACLRS4_LOCUS25159 [CAM5171614.1]
GT65
  ACLRS6_LOCUS5986 [CAM5095248.1]
  ACLRS4_LOCUS6035 [CAM5097936.1]
GT66
  ACLRS4_LOCUS11641 [CAM5118731.1]
  ACLRS6_LOCUS12929 [CAM5121006.1]
  ACLRS6_LOCUS11191 [CAM5111789.1]
  ACLRS4_LOCUS13550 [CAM5127847.1]
GT68
  ACLRS4_LOCUS5347 [CAM5095694.1]
  ACLRS6_LOCUS5308 [CAM5090973.1]
GT76
  ACLRS6_LOCUS9613 [CAM5106134.1]
  ACLRS4_LOCUS10059 [CAM5114116.1]
GT90
  ACLRS4_LOCUS1668 [CAM5080037.1]
  ACLRS6_LOCUS1629 [CAM5077059.1]
GT92
  ACLRS6_LOCUS8661 [CAM5103801.1]
  ACLRS4_LOCUS9082 [CAM5110115.1]
GT98
  ACLRS6_LOCUS11053 [CAM5111651.1]
  ACLRS4_LOCUS10580 [CAM5116026.1]
  ACLRS4_LOCUS5723 [CAM5096828.1]
  ACLRS6_LOCUS5677 [CAM5093430.1]
  ACLRS6_LOCUS10125 [CAM5108721.1]
  ACLRS4_LOCUS11495 [CAM5118198.1]
GT105
  ACLRS6_LOCUS1001 [CAM5074548.1]
  ACLRS4_LOCUS2367 (fragment) [CAM5082835.1]
  ACLRS6_LOCUS2829 [CAM5081856.1]
  ACLRS4_LOCUS1042 [CAM5077533.1]
  ACLRS6_LOCUS2363 (fragment) [CAM5079992.1]
  ACLRS6_LOCUS2805 [CAM5081760.1]
  ACLRS4_LOCUS2799 [CAM5084554.1]
  ACLRS4_LOCUS2818 [CAM5084611.1]
GT109
  ACLRS4_LOCUS20957 (fragment) [CAM5156034.1]
  ACLRS4_LOCUS20959 [CAM5156042.1]
  ACLRS6_LOCUS19401 (fragment) [CAM5146533.1]
  ACLRS6_LOCUS19403 [CAM5146535.1]
GT110
  ACLRS4_LOCUS2938 [CAM5084971.1]
  ACLRS6_LOCUS2944 [CAM5082316.1]
GT117
  ACLRS6_LOCUS21202 [CAM5152055.1]
  ACLRS4_LOCUS22841 [CAM5163351.1]
GTnc
  ACLRS6_LOCUS9240 [CAM5105602.1]
  ACLRS4_LOCUS1052 [CAM5077573.1]
  ACLRS4_LOCUS25921 [CAM5174539.1]
  ACLRS4_LOCUS614 [CAM5075822.1]
  ACLRS6_LOCUS562 [CAM5073278.1]
  ACLRS4_LOCUS9684 [CAM5112310.1]
  ACLRS6_LOCUS1010 [CAM5074584.1]
  ACLRS6_LOCUS24191 [CAM5164458.1]
GTnc+GTnc
  ACLRS6_LOCUS5340 [CAM5091126.1]
PLnc
  ACLRS6_LOCUS10501 [CAM5110324.1]
  ACLRS4_LOCUS10958 [CAM5116516.1]
  ACLRS4_LOCUS17768 [CAM5142445.1]
CE9
  ACLRS4_LOCUS4010 [CAM5089519.1]
  ACLRS6_LOCUS3980 [CAM5087097.1]
CE20
  ACLRS6_LOCUS12917 (fragment) [CAM5120958.1]
  ACLRS4_LOCUS13536 (fragment) [CAM5127802.1]
AA3
  ACLRS6_LOCUS21552 [CAM5154517.1]
  ACLRS4_LOCUS23198 [CAM5165849.1]
CBM14
  ACLRS6_LOCUS12646 [CAM5119457.1]
CBM20
  ACLRS6_LOCUS17132 [CAM5136318.1]
  ACLRS4_LOCUS17953 (fragment) [CAM5142914.1]
  ACLRS6_LOCUS16351 (fragment) [CAM5133127.1]
  ACLRS4_LOCUS19001 [CAM5148481.1]
  ACLRS4_LOCUS18736 [CAM5145816.1]
  ACLRS6_LOCUS17474 [CAM5139199.1]
CBM21
  ACLRS4_LOCUS18873 [CAM5147969.1]
  ACLRS6_LOCUS14691 [CAM5126886.1]
  ACLRS6_LOCUS10663 [CAM5110808.1]
  ACLRS6_LOCUS22324 [CAM5157015.1]
  ACLRS6_LOCUS13615 [CAM5123651.1]
  ACLRS4_LOCUS11122 [CAM5116844.1]
  ACLRS4_LOCUS15949 [CAM5137064.1]
  ACLRS4_LOCUS24013 [CAM5168029.1]
  ACLRS6_LOCUS3022 [CAM5082628.1]
  ACLRS6_LOCUS6109 [CAM5095627.1]
  ACLRS4_LOCUS6160 [CAM5098445.1]
  ACLRS4_LOCUS5793 [CAM5096968.1]
  ACLRS4_LOCUS6671 [CAM5100525.1]
  ACLRS4_LOCUS3028 [CAM5085241.1]
  ACLRS6_LOCUS17345 [CAM5138694.1]
CBM47
  ACLRS4_LOCUS2674 (fragment) [CAM5084090.1]
  ACLRS6_LOCUS2679 (fragment) [CAM5081257.1]
CBM47+CBM47
  ACLRS4_LOCUS2673 [CAM5084086.1]
  ACLRS6_LOCUS9821 [CAM5107471.1]
  ACLRS6_LOCUS2678 [CAM5081253.1]
  ACLRS4_LOCUS10287 [CAM5115337.1]
CBM48
  ACLRS6_LOCUS7918 [CAM5100298.1]
  ACLRS4_LOCUS8344 [CAM5106587.1]
  ACLRS6_LOCUS23204 [CAM5160754.1]
  ACLRS4_LOCUS24918 [CAM5171203.1]
CBM48+GH13
  ACLRS6_LOCUS1603 (fragment) [CAM5076955.1]
  ACLRS4_LOCUS1643 (fragment) [CAM5079937.1]
CBM50
  ACLRS4_LOCUS4328 [CAM5090841.1]
  ACLRS4_LOCUS15045 [CAM5133541.1]
  ACLRS6_LOCUS4299 [CAM5087416.1]
  ACLRS6_LOCUS13933 [CAM5124273.1]
CBM57
  ACLRS6_LOCUS7943 [CAM5100398.1]
  ACLRS4_LOCUS8369 [CAM5106695.1]
CBMnc+CBMnc
  ACLRS4_LOCUS18328 [CAM5144185.1]